Organism: Rattus norvegicus (translated from human by orthology)

Regulation collected from pathway and interaction resources:
- Foxp3 regulates transcription of [this gene product] [HTRIdb; PMID 20554955]
- Binding partners, no direction known: 2010315B03Rikl [HuRI, IntAct; PMID 25416956, 32296183]; A0A0G2JVK3 [HuRI, IntAct; PMID 25416956, 32296183]; A0A0G2KAB7 [HuRI, IntAct; PMID 25416956, 32296183]; A0A0U1RRY9 [HuRI, IntAct; PMID 25416956, 32296183]; A0A8I5ZQE3 [HuRI, IntAct; PMID 25416956, 32296183]; A0A8I5ZRM8 [HuRI, IntAct; PMID 25416956, 32296183]; A0A8I5ZTB7 [HuRI, IntAct; PMID 25416956, 32296183]; A0A8I6A0B9 [HuRI, IntAct; PMID 25416956, 29892012, 32296183]; A0A8I6A3H2 [HuRI, IntAct; PMID 25416956, 29892012, 32296183]; A0A8I6A8S2 [HuRI, IntAct; PMID 25416956, 32296183]; A0A8I6ABX7 [HuRI, IntAct; PMID 25416956, 29892012, 32296183]; A0A8I6AH24 [HuRI, IntAct; PMID 25416956, 32296183]; A0A8I6GAS1 [HuRI, IntAct; PMID 25416956, 32296183]; A0A8I6GLQ3 [HINT, HuRI, IntAct; PMID 25910212, 25416956, 32296183]; A6HBB5 [HuRI, IntAct; PMID 25416956]; A6HIY5 [HuRI, IntAct; PMID 25416956, 32296183]; A6HN92 [HuRI, IntAct; PMID 25416956, 32296183]; A6I4C2 [HuRI, IntAct; PMID 25416956, 32296183]; A6IWP7 [HuRI, IntAct; PMID 25416956, 32296183]; A6J406 [HuRI, IntAct; PMID 25416956, 32296183]; A6JD10 [HuRI, IntAct; PMID 25416956, 32296183]; A6JDK2 [HuRI, IntAct; PMID 25416956, 32296183]; A6JK76 [HuRI, IntAct; PMID 25416956, 32296183]; A6K0P9 [HuRI, IntAct; PMID 25416956, 32296183]; A6K0T7 [HuRI, IntAct; PMID 25416956, 32296183]; A6KKY0 [HuRI, InnateDB; PMID 25416956]; A6KMN4 [HuRI, IntAct; PMID 32296183]; A6KMN5 [HuRI, IntAct; PMID 25416956, 32296183]; A6KMN9 [HuRI, IntAct; PMID 25416956, 29892012, 32296183]; A6KMP7 [HuRI, IntAct; PMID 25416956, 29892012, 32296183]
- Binding partners, no direction known: Adamtsl3 [HuRI, IntAct; PMID 25416956, 32296183]; Adamtsl4 [HuRI, IntAct; PMID 25416956, 32296183]; Aldh3b1 [HuRI, InnateDB, IntAct; PMID 25416956, 32296183]; Bex1 [HuRI, IntAct; PMID 25416956, 32296183]; Bex2 [HuRI, IntAct; PMID 25416956, 32296183]; C8h11orf87 [HuRI, IntAct; PMID 25416956, 32296183]; Carhsp1 [HuRI, IntAct; PMID 25416956, 32296183]; Chrd [HuRI, IntAct; PMID 25416956, 32296183]; Chrng [HINT, HuRI, IntAct; PMID 25910212, 25416956, 29892012, 32296183]; Cnnm3 [HuRI, IntAct; PMID 25416956, 32296183]; Col8a1 [HuRI, IntAct; PMID 25416956, 32296183]; D3ZFL2 [HuRI, IntAct; PMID 25416956, 29892012, 32296183]; D3ZG46 [HuRI, IntAct; PMID 25416956, 29892012, 32296183]; D3ZNY7 [HuRI, IntAct; PMID 25416956, 32296183]; Dhrs1 [HuRI, IntAct; PMID 25416956, 32296183]; Dhx57 [HuRI, IntAct; PMID 25416956, 32296183]; Dmrt3 [HuRI, IntAct; PMID 25416956, 32296183]; Dock2 [HuRI, IntAct; PMID 25416956, 32296183]; ENSRNOG00000068861 [HuRI, IntAct; PMID 25416956, 32296183]; Fars2 [HuRI, IntAct; PMID 25416956, 32296183]; Fbxw5 [HuRI, IntAct; PMID 25416956, 32296183]; Glrx3 [HuRI, IntAct; PMID 25416956, 32296183]; Hhex [HuRI, IntAct; PMID 25416956, 32296183]; Hpcal1 [HuRI, IntAct; PMID 25416956, 32296183]; Hsd3b7 [HuRI, IntAct; PMID 25416956, 32296183]; Igsf8 [HuRI, IntAct; PMID 25416956, 32296183]; Josd1 [HuRI, IntAct; PMID 25416956, 32296183]; Klhl38 [HuRI, IntAct; PMID 25416956, 32296183]; Krt20 [HuRI, IntAct; PMID 25416956, 32296183]; Krtap10-1 [HuRI, IntAct; PMID 25416956, 32296183]
- Binding partners, no direction known: Krtap10-10l2 [HuRI, IntAct; PMID 25416956, 32296183]; Krtap10-1l1 [HuRI, IntAct; PMID 25416956, 32296183]; [this gene product] [HuRI, IntAct; PMID 25416956, 32296183]; Krtap10-9 [HuRI, IntAct; PMID 25416956, 32296183]; Krtap3-2 [HuRI, IntAct; PMID 25416956, 32296183]; LOC100909494 [HuRI, IntAct; PMID 25416956, 32296183]; LOC102549828 [HuRI, IntAct; PMID 25416956, 29892012, 32296183]; LOC102555217 [HuRI, IntAct; PMID 25416956, 32296183]; LOC108348302 [HuRI, IntAct; PMID 25416956, 32296183]; LOC120100586 [HuRI, IntAct; PMID 25416956, 29892012, 32296183]; LOC134485747 [HuRI, IntAct; PMID 25416956, 32296183]; Lce1f [HuRI, IntAct; PMID 25416956, 29892012, 32296183]; Lce1g [HuRI, IntAct; PMID 25416956, 29892012, 32296183]; Lce3d [HuRI, IntAct; PMID 25416956, 32296183]; Lce3fl1 [HuRI, IntAct; PMID 25416956, 32296183]; M0R5X4 [HuRI, IntAct; PMID 25416956, 29892012, 32296183]; Mapkbp1 [HuRI, IntAct; PMID 25416956, 32296183]; Mxi1 [HuRI, IntAct; PMID 25416956, 32296183]; Nufip2 [HuRI, IntAct; PMID 25416956, 32296183]; Otx1 [HuRI, IntAct; PMID 25416956, 32296183]; Slc23a1 [HuRI, IntAct; PMID 25416956, 29892012]; Smcp [HuRI, IntAct; PMID 25416956, 32296183]; Stk16 [HuRI, IntAct; PMID 25416956, 32296183]; Thap7 [HuRI, IntAct; PMID 25416956, 32296183]; Tle5 [HuRI, InnateDB; PMID 25416956]; Tmod4 [HuRI, IntAct; PMID 25416956, 32296183]; Uxt [HuRI, IntAct; PMID 25416956, 32296183]; Wif1 [HuRI, IntAct; PMID 25416956, 32296183]; Zbtb24 [HuRI, IntAct; PMID 25416956, 32296183]; Zfp119bl [HuRI, IntAct; PMID 25416956, 32296183]
- Binding partners, no direction known: Zfp433l [HuRI, IntAct; PMID 25416956, 32296183]; Zfp473 [HuRI, IntAct; PMID 25416956, 32296183]; Zscan21 [HuRI, IntAct; PMID 25416956, 32296183]

Target: Krtap10-8l1
Identifier: D3ZUP1